One subsystem of AGORA2 Eubacterium saphenum ATCC 49989, a genome-scale metabolic model of Eubacterium saphenum ATCC 49989, version 2.01: 8 reactions and 8 genes.

1. 1-Pyrroline-4-hydroxy-2-carboxylate aminohydrolase (decyclizing), EC 3.5.4.22
   1-Pyrroline-4-hydroxy-2-carboxylate + H2O + H+ <=> 2,5-Dioxopentanoate + Ammonium  (cytosol)
   Genes: g.2572.peg.660

2. arginine decarboxylase, EC 4.1.1.19
   L-arginine + H+ => agmatinium(2+) + CO2  (cytosol)
   Genes: g.2572.peg.670

3. L-Erythro-4-Hydroxyglutamate:2-Oxoglutarate Aminotransferase, EC 2.6.1.1
   2-Oxoglutarate + erythro-4-hydroxy-L-glutamate(1-) => 4-hydroxy-2-oxoglutarate(2-) + L-glutamate  (cytosol)
   Genes: g.2572.peg.635 or g.2572.peg.194

4. glutamate 5-kinase, EC 2.7.2.11
   ATP + L-glutamate => ADP + L-Glutamate 5-phosphate  (cytosol)
   Genes: 592031.3.187.peg

5. gamma-glutamyl-gamma aminobutyric acid dehydrogenase, EC 1.2.1.-
   gamma-glutamyl-gamma-butyraldehyde + H2O + NADP+ <=> gamma-glutamyl-gamma aminobutyric acid + 2 H+ + NADPH  (cytosol)
   Genes: g.2572.peg.867

6. Gamma-glutamyl-gamma aminobutyric acid dehydrogenase, NAD, EC 1.2.1.-
   gamma-glutamyl-gamma-butyraldehyde + H2O + NAD+ <=> gamma-glutamyl-gamma aminobutyric acid + 2 H+ + NADH  (cytosol)
   Genes: g.2572.peg.867

7. L-ProlineNADP+ 5-oxidoreductase, EC 1.5.1.2
   NADP+ + L-proline <=> 1-Pyrroline-5-carboxylate + 2 H+ + NADPH  (cytosol)
   Genes: 592031.3.peg.188

8. L-ProlineNAD+ 5-Oxidoreductase, EC 1.5.1.2, 1.5.99.8
   NAD+ + L-proline => 1-Pyrroline-5-carboxylate + 2 H+ + NADH  (cytosol)
   Genes: g.2572.peg.149

Genes: g.2572.peg.660, g.2572.peg.670, g.2572.peg.635, g.2572.peg.194, g.2572.peg.867, 592031.3.187.peg, 592031.3.peg.188, g.2572.peg.149

Subsystem: Arginine and proline metabolism